phosphatidylglycerol biosynthesis II (non-plastidic)

Organism: Kalanchoe fedtschenkoi
Source: KfedtschenkoiCyc enzyme list, placed on PMN pathways by enzyme name (computationally predicted pathway/genome database)

Identifier: PWY4FS-8
Pathway class: Phosphatidylglycerol Biosynthesis
Sub-pathways: CDP-diacylglycerol biosynthesis I
Evidence in the reference record: computational

Summary (from the reference record of this pathway):
The biosynthesis of phosphatidylglycerol occurs at three subcellular locations, chloroplast, mitochondrion and ER. The chloroplastidic pathway (phosphatidylglycerol biosynthesis I (plastidic)) utilizes acyl-ACP as the acyl-donor [PMID 16774646], whereas the non-chloroplastidic pathway (depicted here) uses acyl-CoA as the acyl-donor.

Steps:
[CDP-diacylglycerol biosynthesis I]
1. glycerone phosphate + NAD(P)H + H+ => sn-glycerol 3-phosphate + NAD(P)+ (EC 1.1.1.94; GLYC3PDEHYDROGBIOSYN-RXN)
   no enzyme is linked to this step in the database
2. an acyl-CoA + sn-glycerol 3-phosphate => a 2-lysophosphatidate + coenzyme A (EC 2.3.1.15; RXN-1381)
   enzyme: acyl-CoA:sn-glycerol-3-phosphate 1-O-acyltransferase, encoded by Kaladp0101s0066, Kaladp0076s0122, Kaladp0043s0104, Kaladp0011s1127, Kaladp0055s0111, Kaladp0055s0112, Kaladp0020s0002, Kaladp0019s0131, Kaladp0024s0370, Kaladp0024s0399, Kaladp0337s0003, Kaladp0071s0374, Kaladp0067s0254, Kaladp0067s0253, Kaladp0067s0255, Kaladp0092s0068
3. an acyl-CoA + a 2-lysophosphatidate => a phosphatidate + coenzyme A (EC 2.3.1.51; RXN-1623)
   enzyme: acyl-CoA:1-acyl-sn-glycerol-3-phosphate 2-O-acyltransferase, encoded by Kaladp0018s0167, Kaladp0101s0163, Kaladp0076s0182, Kaladp0011s0785, Kaladp0100s0027, Kaladp0024s0607, Kaladp0032s0019, Kaladp0001s0061
4. CTP + a phosphatidate + H+ => a CDP-diacylglycerol + diphosphate (EC 2.7.7.41; CDPDIGLYSYN-RXN)
   enzyme: CTP:phosphatidate cytidyltransferase, encoded by Kaladp0538s0027, Kaladp0515s0069, Kaladp0515s0078, Kaladp0769s0001, Kaladp0093s0081, Kaladp0071s0455, Kaladp0060s0411
5. a CDP-diacylglycerol + sn-glycerol 3-phosphate => CMP + a phosphatidylglycerophosphate + H+ (EC 2.7.8.5; PHOSPHAGLYPSYN-RXN)
   enzyme: phosphatidylglycerophosphate synthase, encoded by Kaladp0101s0043, Kaladp0039s0596
6. a phosphatidylglycerophosphate + H2O => a phosphatidylglycerol + phosphate (EC 3.1.3.27; PGPPHOSPHA-RXN)
   enzyme: phosphatidylglycerophosphatase, encoded by Kaladp0019s0133

Genes (34): Kaladp0101s0066, Kaladp0076s0122, Kaladp0043s0104, Kaladp0011s1127, Kaladp0055s0111, Kaladp0055s0112, Kaladp0020s0002, Kaladp0019s0131, Kaladp0024s0370, Kaladp0024s0399, Kaladp0337s0003, Kaladp0071s0374, Kaladp0067s0254, Kaladp0067s0253, Kaladp0067s0255, Kaladp0092s0068, Kaladp0018s0167, Kaladp0101s0163, Kaladp0076s0182, Kaladp0011s0785, Kaladp0100s0027, Kaladp0024s0607, Kaladp0032s0019, Kaladp0001s0061, Kaladp0538s0027, Kaladp0515s0069, Kaladp0515s0078, Kaladp0769s0001, Kaladp0093s0081, Kaladp0071s0455, Kaladp0060s0411, Kaladp0101s0043, Kaladp0039s0596, Kaladp0019s0133
